Bacteriochlorophyll biosynthesis in Methylobacterium nonmethylotrophicum

Class: Porphyrin-containing compound metabolism. Proteins placed by automatic annotation (unreviewed entries).

Member: magnesium chelatase (EC 6.6.1.1). Genes: bchI (EU555_15675, A0A4Z0NQZ0)
  protoporphyrin IX + Mg(2+) + ATP + H2O = Mg-protoporphyrin IX + ADP + phosphate + 3 H(+) [RHEA:13961]
Member: chlorophyllide a reductase (EC 1.3.7.15). Genes: bchZ (EU555_15530, A0A4Z0NPI7)
  3-deacetyl-3-(1-hydroxyethyl)bacteriochlorophyllide a + 2 oxidized [2Fe-2S]-[ferredoxin] + ADP + phosphate = 3-devinyl-3-(1-hydroxyethyl)chlorophyllide a + 2 reduced [2Fe-2S]-[ferredoxin] + ATP + H2O + H(+) [RHEA:48948]
  3-deacetyl-3-vinylbacteriochlorophyllide a + 2 oxidized [2Fe-2S]-[ferredoxin] + ADP + phosphate = chlorophyllide a + 2 reduced [2Fe-2S]-[ferredoxin] + ATP + H2O + H(+) [RHEA:37051]
  bacteriochlorophyllide a + 2 oxidized [2Fe-2S]-[ferredoxin] + ADP + phosphate = 3-acetyl-3-devinylchlorophyllide a + 2 reduced [2Fe-2S]-[ferredoxin] + ATP + H2O + H(+) [RHEA:48944]
Other members. Genes: bchY (EU555_15525, A0A4Z0NPG5)
